Pathway: Biotin metabolism - Homoserinibacter sp. YIM 151385
KEGG pathway hom00780
Organism: Homoserinibacter sp. YIM 151385 (Prokaryotes > Bacteria > Actinomycetota > Homoserinibacter)
Genes are placed on KEGG's reference pathway by orthology. The organism may not use every step.
Class: Metabolism > Metabolism of cofactors and vitamins

Biotin (vitamin H or vitamin B7) is the essential cofactor of biotin-dependent carboxylases, such as pyruvate carboxylase and acetyl-CoA carboxylase. Mammals cannot synthesize biotin, while in bacteria, fungi, and plants it is synthesized from pimelate thioester through different pathways. In E. coli and many organisms, pimelate thioester is derived from malonyl-ACP. The pathway starts with the methylation to malonyl-ACP methyl ester, followed by the fatty acid chain elongation cycle to form pimeloyl-ACP methyl ester, which is then demethylated to form pimeloyl-ACP. Pimeloyl-ACP is converted to biotin through the final four steps in the biotin bicyclic ring assembly, which are conserved among biotin-producing organisms. In B. subtilis, biotin is derived from pimeloyl-ACP formed by oxidative cleavage of long-chain acyl-ACPs. Some bacteria synthesize biotin from pimeloyl-CoA derived from pimelate. Biotin is covalently attached to biotin-dependent carboxylase by biotin protein ligase, also known as holocarboxylase synthase in mammals, to form an active holocarboxylase. After degradation of the biotinylated carboxylase into biocytin, it is further degraded by biotinidase to release free biotin, which is recycled in holocarboxylase synthesis. Biotin is catabolized by beta-oxidation of the valeric acid side chain or oxidation of sulfur in the heterocyclic ring.

Reactions:
- Malonyl-[acp] methyl ester => 3-Ketoglutaryl-[acp] methyl ester. Malonyl-[acp] methyl ester + Malonyl-[acyl-carrier protein] <=> 3-Ketoglutaryl-[acp] methyl ester + CO2 + Acyl-carrier protein (R10115, EC 2.3.1.179). Catalysed by 3-oxoacyl-[acyl-carrier-protein] synthase II: OF852_02385.
- 3-Ketoglutaryl-[acp] methyl ester => 3-Hydroxyglutaryl-[acp] methyl ester. 3-Ketoglutaryl-[acp] methyl ester + NADPH + H+ <=> 3-Hydroxyglutaryl-[acp] methyl ester + NADP+ (R10116, EC 1.1.1.100). Catalysed by 3-oxoacyl-[acyl-carrier protein] reductase: fabG (OF852_03070), OF852_06835.
- Glutaryl-[acp] methyl ester => 3-Ketopimeloyl-[acp] methyl ester. Glutaryl-[acp] methyl ester + Malonyl-[acyl-carrier protein] <=> 3-Ketopimeloyl-[acp] methyl ester + CO2 + Acyl-carrier protein (R10119, EC 2.3.1.179). Catalysed by 3-oxoacyl-[acyl-carrier-protein] synthase II: OF852_02385.
- 3-Ketopimeloyl-[acp] methyl ester => 3-Hydroxypimeloyl-[acp] methyl ester. 3-Ketopimeloyl-[acp] methyl ester + NADPH + H+ <=> 3-Hydroxypimeloyl-[acp] methyl ester + NADP+ (R10120, EC 1.1.1.100). Catalysed by 3-oxoacyl-[acyl-carrier protein] reductase: fabG, OF852_06835.
- Biotin => Biotinyl-5'-AMP. ATP + Biotin <=> Diphosphate + Biotinyl-5'-AMP (R01074, EC 6.3.4.15). Catalysed by BirA family transcriptional regulator, biotin operon repressor / biotin---[acetyl-CoA-carboxylase] ligase: OF852_07555.
- Biotinyl-5'-AMP => Holo-[carboxylase]. Biotinyl-5'-AMP + Apo-[carboxylase] <=> AMP + Holo-[carboxylase] (R05145, EC 6.3.4.15). Catalysed by BirA family transcriptional regulator, biotin operon repressor / biotin---[acetyl-CoA-carboxylase] ligase: OF852_07555.

Compounds on the reference map, across all species:
L-Lysine; Urea; Biotin; 7,8-Diaminononanoate; Pimeloyl-CoA; 8-Amino-7-oxononanoate; Malonyl-[acyl-carrier protein]; Biotinyl-CoA; Dethiobiotin; Pimelate; Biocytin; Biotinyl-5'-AMP; Holo-[carboxylase]; Malonyl-[acp] methyl ester; Pimeloyl-[acyl-carrier protein]; Pimeloyl-[acyl-carrier protein] methyl ester; 3-Ketoglutaryl-[acp] methyl ester; 3-Hydroxyglutaryl-[acp] methyl ester; Enoylglutaryl-[acp] methyl ester; Glutaryl-[acp] methyl ester; 3-Ketopimeloyl-[acp] methyl ester; 3-Hydroxypimeloyl-[acp] methyl ester; Enoylpimeloyl-[acp] methyl ester; Bisnorbiotin; Tetranorbiotin; Biotin sulfoxide; Biotin sulfone; Long-chain acyl-[acyl-carrier protein]; 8-Amino-7-(carboxyamino)nonanoate

Related pathways:
- Fatty acid biosynthesis; Lysine degradation
